# Vesicle trafficking > post-Golgi trafficking > vesicle tethering > Golgin-mediated tethering > golgin (GC5/TMF)

Organism: Pisum sativum
Source: MapMan bin assignment (PLAZA 5.0)

Genes assigned to this bin (1):
- Psat5g297520

Identifier: 22.3.4.10.6
Parent bin: Vesicle trafficking > post-Golgi trafficking > vesicle tethering > Golgin-mediated tethering
